Urea cycle in Actinomyces israelii DSM 43320
Subsystem of AGORA2 Actinomyces israelii DSM 43320, a genome-scale metabolic model of Actinomyces israelii DSM 43320, version 2.01. It holds 6 reactions and 7 genes.

- Acetyl-CoA + L-glutamate -> N-acetyl-L-glutamate(2-) + CoA + H+ in the cytosol. N-acetylglutamate synthase (EC 2.3.1.1), encoded by O145_RS13500 or O145_RS10435. MetaNetX MNXR30582.
- 2-acetamido-5-oxopentanoate + NADP+ + phosphate <-> N-acetyl-L-gamma-glutamyl phosphate(3-) + H+ + NADPH in the cytosol. N-acetyl-g-glutamyl-phosphate reductase (EC 1.2.1.38), encoded by O145_RS13505. MetaNetX MNXR571.
- L-arginine + H2O -> Ornithine + Urea in the cytosol. Arginase (EC 3.5.3.1), encoded by O145_RS03990. Rhea 20572; KEGG R00551; MetaNetX MNXR95945.
- Carbamoyl phosphate + Ornithine <-> L-citrulline + H+ + phosphate in the cytosol. ornithine carbamoyltransferase (EC 2.1.3.3), encoded by O145_RS14855 or O145_RS03090. MetaNetX MNXR51003.
- L-Glutamate 5-semialdehyde -> 1-Pyrroline-5-carboxylate + H2O + H+ in the cytosol. L-Glutamate 5-Semialdehyde Dehydratase (Spontaneous), no gene assigned. Rhea 28237; KEGG R03314; MetaNetX MNXR99897.
- S-Adenosylmethioninamine + Putrescine -> 5-Methylthioadenosine + H+ + Spermidine in the cytosol. Spermidine Synthase (EC 2.5.1.16), encoded by O145_RS05330. KEGG R01920; MetaNetX MNXR95860.